Phospholipid metabolism in Secundilactobacillus malefermentans

Class: Lipid metabolism. Proteins placed by automatic annotation (unreviewed entries).

Member: acyl phosphate:glycerol-3-phosphate acyltransferase (EC 2.3.1.275). Genes: plsY (C5L31_000855, A0A4R5NM12)
  an acyl phosphate + sn-glycerol 3-phosphate = a 1-acyl-sn-glycero-3-phosphate + phosphate [RHEA:34075]
Member: phosphate acyltransferase (EC 2.3.1.274). Genes: plsX (C5L31_000758, A0A4R5NT03)
  a fatty acyl-[ACP] + phosphate = an acyl phosphate + holo-[ACP] [RHEA:42292]
